One subsystem of 10090 (GEMsforTrophicLevels), a genome-scale metabolic model of Mus musculus: 30 reactions and 6 genes.

1. HMR_2152, EC 2.3.1.85, 2.3.1.179
   acetyl-[ACP] + H+ + malonyl-[ACP] => [ACP] + acetoacetyl-[ACP] + CO2  (cytosol)
   Genes: Oxsm or Fasn
   Evidence: PMID 11750882, 4452359, 6137188, 7567999, 7834997, 8962082

2. HMR_2153, EC 2.3.1.85, 2.3.1.86, 1.1.1.100
   acetoacetyl-[ACP] + H+ + NADPH => (R)-3-hydroxybutanoyl-[ACP] + NADP+  (cytosol)
   Genes: Fasn
   Evidence: PMID 11750882, 4452359, 6137188, 7567999, 7834997, 8962082

3. HMR_2154, EC 2.3.1.85, 4.2.1.59
   (R)-3-hydroxybutanoyl-[ACP] => but-2-enoyl-[ACP] + H2O  (cytosol)
   Genes: Fasn
   Evidence: PMID 6137188, 8962082

4. HMR_2155, EC 2.1.3.85, 1.3.1.39
   but-2-enoyl-[ACP] + H+ + NADPH => butyryl-[ACP] + NADP+  (cytosol)
   Genes: Fasn or Pecr or Mecr

5. HMR_2156, EC 2.3.1.85, 2.3.1.41, 2.3.1.179
   butyryl-[ACP] + H+ + malonyl-[ACP] => [ACP] + 3-oxohexanoyl-[ACP] + CO2  (cytosol)
   Genes: Oxsm or Fasn
   Evidence: PMID 11750882, 4452359, 6137188, 7567999, 7834997, 8962082

6. HMR_2157, EC 2.3.1.85, 2.3.1.86, 1.1.1.100
   3-oxohexanoyl-[ACP] + H+ + NADPH => D-3-hydroxyhexanoyl-[ACP] + NADP+  (cytosol)
   Genes: Fasn
   Evidence: PMID 11750882, 4452359, 6137188, 7567999, 7834997, 8962082

7. HMR_2158, EC 2.3.1.85, 4.2.1.59
   D-3-hydroxyhexanoyl-[ACP] => (2E)-hexenoyl-[ACP] + H2O  (cytosol)
   Genes: Fasn
   Evidence: PMID 7567999

8. HMR_2159, EC 2.3.1.85, 1.3.1.39
   (2E)-hexenoyl-[ACP] + H+ + NADPH => hexanoyl-[ACP] + NADP+  (cytosol)
   Genes: Fasn
   Evidence: PMID 7567999

9. HMR_2160, EC 2.3.1.85, 2.3.1.41, 2.3.1.179
   H+ + hexanoyl-[ACP] + malonyl-[ACP] => [ACP] + 3-oxooctanoyl-[ACP] + CO2  (cytosol)
   Genes: Oxsm or Fasn
   Evidence: PMID 11750882, 4452359, 6137188, 7567999, 7834997, 8962082

10. HMR_2161, EC 2.3.1.85, 2.3.1.86, 1.1.1.100
   3-oxooctanoyl-[ACP] + H+ + NADPH => (R)-3-hydroxyoctanoyl-[ACP] + NADP+  (cytosol)
   Genes: Fasn
   Evidence: PMID 11750882, 4452359, 6137188, 7567999, 7834997, 8962082

11. HMR_2162, EC 2.3.1.85, 4.2.1.59
   (R)-3-hydroxyoctanoyl-[ACP] => (2E)-octenoyl-[ACP] + H2O  (cytosol)
   Genes: Fasn
   Evidence: PMID 7567999

12. HMR_2163, EC 2.3.1.85, 1.3.1.39
   (2E)-octenoyl-[ACP] + H+ + NADPH => NADP+ + octanoyl-[ACP]  (cytosol)
   Genes: Fasn
   Evidence: PMID 7567999

13. HMR_2164, EC 2.3.1.85, 2.3.1.41, 2.3.1.179
   H+ + malonyl-[ACP] + octanoyl-[ACP] => [ACP] + 3-oxodecanoyl-[ACP] + CO2  (cytosol)
   Genes: Oxsm or Fasn
   Evidence: PMID 11750882, 4452359, 6137188, 7567999, 7834997, 8962082

14. HMR_2165, EC 2.3.1.85, 2.3.1.86, 1.1.1.100
   3-oxodecanoyl-[ACP] + H+ + NADPH => (R)-3-hydroxydecanoyl-[ACP] + NADP+  (cytosol)
   Genes: Fasn
   Evidence: PMID 11750882, 4452359, 6137188, 7567999, 7834997, 8962082

15. HMR_2166, EC 2.3.1.85, 4.2.1.59
   (R)-3-hydroxydecanoyl-[ACP] => (2E)-decenoyl-[ACP] + H2O  (cytosol)
   Genes: Fasn
   Evidence: PMID 7567999

16. HMR_2167, EC 2.3.1.85, 1.3.1.39
   (2E)-decenoyl-[ACP] + H+ + NADPH => decanoyl-[ACP] + NADP+  (cytosol)
   Genes: Fasn
   Evidence: PMID 7567999

17. HMR_2168, EC 2.3.1.85, 2.3.1.41, 2.3.1.179
   decanoyl-[ACP] + H+ + malonyl-[ACP] => [ACP] + 3-oxododecanoyl-[ACP] + CO2  (cytosol)
   Genes: Oxsm or Fasn
   Evidence: PMID 11750882, 4452359, 6137188, 7567999, 7834997, 8962082

18. HMR_2169, EC 2.3.1.85, 2.3.1.86, 1.1.1.100
   3-oxododecanoyl-[ACP] + H+ + NADPH => D-3-hydroxydodecanoyl-[ACP] + NADP+  (cytosol)
   Genes: Fasn
   Evidence: PMID 11750882, 4452359, 6137188, 7567999, 7834997, 8962082

19. HMR_2170, EC 2.3.1.85, 4.2.1.59
   D-3-hydroxydodecanoyl-[ACP] => (2E)-dodecenoyl-[ACP] + H2O  (cytosol)
   Genes: Fasn
   Evidence: PMID 7567999

20. HMR_2171, EC 2.3.1.85, 1.3.1.39
   (2E)-dodecenoyl-[ACP] + H+ + NADPH => dodecanoyl-[ACP] + NADP+  (cytosol)
   Genes: Fasn
   Evidence: PMID 7567999

21. HMR_2173, EC 2.3.1.85, 2.3.1.41, 2.3.1.179
   dodecanoyl-[ACP] + H+ + malonyl-[ACP] => [ACP] + 3-oxotetradecanoyl-[ACP] + CO2  (cytosol)
   Genes: Oxsm or Fasn
   Evidence: PMID 11750882, 4452359, 6137188, 7567999, 7834997, 8962082

22. HMR_2174, EC 2.3.1.85, 2.3.1.86, 1.1.1.100
   3-oxotetradecanoyl-[ACP] + H+ + NADPH => HMA + NADP+  (cytosol)
   Genes: Fasn
   Evidence: PMID 11750882, 4452359, 6137188, 7567999, 7834997, 8962082

23. HMR_2175, EC 2.3.1.85, 4.2.1.59
   HMA => (2E)-tetradecenoyl-[ACP] + H2O  (cytosol)
   Genes: Fasn
   Evidence: PMID 7567999

24. HMR_2176, EC 2.3.1.85, 1.3.1.39
   (2E)-tetradecenoyl-[ACP] + H+ + NADPH => NADP+ + tetradecanoyl-[ACP]  (cytosol)
   Genes: Fasn
   Evidence: PMID 7567999

25. HMR_2178, EC 2.3.1.85, 2.3.1.41, 2.3.1.179
   H+ + malonyl-[ACP] + tetradecanoyl-[ACP] => [ACP] + 3-oxohexadecanoyl-[ACP] + CO2  (cytosol)
   Genes: Oxsm or Fasn
   Evidence: PMID 11750882, 4452359, 6137188, 7567999, 7834997, 8962082

26. HMR_2179, EC 2.3.1.85, 2.3.1.86, 1.1.1.100
   3-oxohexadecanoyl-[ACP] + H+ + NADPH => (R)-3-hydroxypalmitoyl-[ACP] + NADP+  (cytosol)
   Genes: Fasn
   Evidence: PMID 11750882, 4452359, 6137188, 7567999, 7834997, 8962082

27. HMR_2180, EC 2.3.1.85, 4.2.1.59
   (R)-3-hydroxypalmitoyl-[ACP] => (2E)-hexadecenoyl-[ACP] + H2O  (cytosol)
   Genes: Fasn
   Evidence: PMID 7567999

28. HMR_2181, EC 2.3.1.85, 1.3.1.39
   (2E)-hexadecenoyl-[ACP] + H+ + NADPH => hexadecanoyl-[ACP] + NADP+  (cytosol)
   Genes: Fasn
   Evidence: PMID 7567999

29. HMR_4156, EC 6.4.1.2
   acetyl-CoA + ATP + HCO3- => ADP + H+ + malonyl-CoA + Pi  (cytosol)
   Genes: Acaca or Acacb
   Evidence: PMID 7732023, 16854592, 18455495, 10677481, 16721829, 17126822, 235695, 24055, 6116153, 6116159, 6116163, 6138355, 9099716

30. HMR_4295, EC 6.4.1.2
   acetyl-CoA + ATP + HCO3- => ADP + H+ + malonyl-CoA + Pi  (mitochondria)
   Genes: Acacb
   Evidence: PMID 10677481, 16721829, 17126822, 235695, 24055, 6116153, 6116159, 6116163, 6138355, 7732023, 9099716

Genes: Oxsm, Fasn, Pecr, Mecr, Acaca, Acacb

Subsystem: Fatty acid biosynthesis (even-chain)